3,4-dihydroxybenzoate biosynthesis in Elstera cyanobacteriorum

Class: Aromatic compound metabolism. Proteins placed by automatic annotation (unreviewed entries).

Sub-pathway: 3,4-dihydroxybenzoate from 3-dehydroquinate
Step 2 of 2: 3-dehydroshikimate dehydratase (EC 4.2.1.118). Genes: CHR90_01220 (A0A255XXV6)
  3-dehydroshikimate = 3,4-dihydroxybenzoate + H2O [RHEA:24848]
